Organism: Qipengyuania pelagi. Proteins placed by automatic annotation (unreviewed entries).

Sub-pathway: (R)-pantoate from 3-methyl-2-oxobutanoate
Step 1 of 2: 3-methyl-2-oxobutanoate hydroxymethyltransferase (EC 2.1.2.11). Genes: panB (GRI47_04190, A0A844Y732)
  (6R)-5,10-methylene-5,6,7,8-tetrahydrofolate + 3-methyl-2-oxobutanoate + H2O = 2-dehydropantoate + (6S)-5,6,7,8-tetrahydrofolate [RHEA:11824]

Sub-pathway: (R)-pantothenate from (R)-pantoate and beta-alanine
Step 1 of 1: pantoate--beta-alanine ligase (AMP-forming) (EC 6.3.2.1). Genes: panC (GRI47_11495, A0A844Y8L8)
  (R)-pantoate + beta-alanine + ATP = (R)-pantothenate + AMP + diphosphate + H(+) [RHEA:10912]

Pathway: (R)-pantothenate biosynthesis (cofactor biosynthesis) in Qipengyuania pelagi.
